L-lysine biosynthesis via DAP pathway in Citrus sinensis

Class: Amino-acid biosynthesis. Proteins placed by automatic annotation (unreviewed entries).

Sub-pathway: (S)-tetrahydrodipicolinate from L-aspartate
Step 1 of 4: aspartate kinase (EC 2.7.2.4). Genes: CISIN_1g020132mg (A0A067DHF8), CISIN_1g008621mg (A0A067DKP2)
  L-aspartate + ATP = 4-phospho-L-aspartate + ADP [RHEA:23776]
Step 2 of 4: aspartate-semialdehyde dehydrogenase (EC 1.2.1.11). Genes: CISIN_1g017153mg (A0A067F0C7)
  L-aspartate 4-semialdehyde + phosphate + NADP(+) = 4-phospho-L-aspartate + NADPH + H(+) [RHEA:24284]
Step 3 of 4: 4-hydroxy-tetrahydrodipicolinate synthase (EC 4.3.3.7). Genes: CISIN_1g018253mg (A0A067GPN1)
  L-aspartate 4-semialdehyde + pyruvate = (2S,4S)-4-hydroxy-2,3,4,5-tetrahydrodipicolinate + H2O + H(+) [RHEA:34171]

Sub-pathway: DL-2,6-diaminopimelate from LL-2,6-diaminopimelate
Step 1 of 1: diaminopimelate epimerase (EC 5.1.1.7). Genes: CISIN_1g0179202mg (A0A067DYN2)
  (2S,6S)-2,6-diaminopimelate = meso-2,6-diaminopimelate [RHEA:15393]
